# Apelin signaling pathway - Corvus brachyrhynchos (American crow)
KEGG pathway cbrc04371
Organism: Corvus brachyrhynchos (American crow) (Eukaryotes > Animals > Birds > Passeriformes)
Projected from a reference pathway through KEGG orthologs, so not all of it need apply to this organism.
Class: Environmental Information Processing > Signal transduction

## Interactions and regulation (reference wiring, genes placed by orthology)
GNAI2 group (GNAI2, GNAI3, GNB1, GNB3, GNB4, GNB5, GNG2, GNG3, GNG4, GNG5, GNG10, GNG12, GNG13, GNGT2, 103623407 [GNAI], 103622140 [GNG7]) activates PRKCE.
GNAI2 group inhibits ADCY1 group (ADCY1, ADCY2, ADCY5, ADCY6, ADCY7, ADCY8, ADCY9).
ADCY1 group activates 3',5'-Cyclic AMP.
3',5'-Cyclic AMP activates PRKACB.
GNB1 group (GNB1, GNB3, GNB4, GNB5, GNG2, GNG3, GNG4, GNG5, GNG10, GNG12, GNG13, GNGT2, 103613258 [GNAQ], 103616457 [GNAQ], 103622140 [GNG7]) activates PLCB4 group (PLCB4, PLCB1, PLCB2, 103624416 [PLCB]).
PLCB4 group activates D-myo-Inositol 1,4,5-trisphosphate and Diacylglycerol.
Diacylglycerol activates PRKCE.
D-myo-Inositol 1,4,5-trisphosphate activates ITPR1/ITPR2/ITPR3 and RYR2/RYR3.
RYR2/RYR3 activates Calcium cation.
Calcium cation activates CALM1 group (CALM1, CALML4, CALM2, 103611353 [CALM]).
CALM1 group activates NOS1/NOS2.
NOS1/NOS2 activates Nitric oxide.

## Genes
ADCY1 (103614095): adenylate cyclase type 1 [K08041; EC 4.6.1.1]
ADCY2 (103618790): adenylate cyclase type 2 [K08042; EC 4.6.1.1]
ADCY5 (103619683): adenylate cyclase type 5 [K08045; EC 4.6.1.1]
ADCY6 (103611920): adenylate cyclase type 6 [K08046; EC 4.6.1.1]
ADCY7 (103620194): adenylate cyclase type 7 isoform X1 [K08047; EC 4.6.1.1]
ADCY8 (103623540): adenylate cyclase type 8 [K08048; EC 4.6.1.1]
ADCY9 (103620492): adenylate cyclase type 9 [K08049; EC 4.6.1.1]
PRKACB (103612625): cAMP-dependent protein kinase catalytic subunit beta isoform X1 [K04345; EC 2.7.11.11]
GNAI2 (103614284): guanine nucleotide-binding protein G(i) subunit alpha-2 [K04630]
GNAI3 (103619467): guanine nucleotide-binding protein G(k) subunit alpha [K04630]
103623407: guanine nucleotide-binding protein G(i) subunit alpha-1 [K04630]
GNB1 (103622265): guanine nucleotide-binding protein G(I)/G(S)/G(T) subunit beta-1 [K04536]
GNB3 (103613954): guanine nucleotide-binding protein G(I)/G(S)/G(T) subunit beta-3 [K07825]
GNB4 (103625101): guanine nucleotide-binding protein subunit beta-4 isoform X1 [K04538]
GNB5 (103621240): guanine nucleotide-binding protein subunit beta-5 [K04539]
GNG2 (103618853): guanine nucleotide-binding protein G(I)/G(S)/G(O) subunit gamma-2 [K07826]
GNG3 (103624412): guanine nucleotide-binding protein G(I)/G(S)/G(O) subunit gamma-3 [K04540]
GNG4 (103624082): guanine nucleotide-binding protein G(I)/G(S)/G(O) subunit gamma-4 isoform X3 [K04541]
GNG5 (103612801): guanine nucleotide-binding protein G(I)/G(S)/G(O) subunit gamma-5 [K04542]
103622140: guanine nucleotide-binding protein G(I)/G(S)/G(O) subunit gamma-7 [K04543]
GNG10 (103611648): guanine nucleotide-binding protein G(I)/G(S)/G(O) subunit gamma-10 [K04545]
GNG12 (103621644): guanine nucleotide-binding protein G(I)/G(S)/G(O) subunit gamma-12 [K04347]
GNG13 (103615543): guanine nucleotide-binding protein G(I)/G(S)/G(O) subunit gamma-13 [K04547]
GNGT2 (103619893): guanine nucleotide-binding protein G(I)/G(S)/G(O) subunit gamma-T2 [K04549]
103613258: guanine nucleotide-binding protein G(q) subunit alpha [K04634]
103616457: guanine nucleotide-binding protein G(q) subunit alpha [K04634]
PLCB4 (103622983): 1-phosphatidylinositol 4,5-bisphosphate phosphodiesterase beta-4 isoform X1 [K05858; EC 3.1.4.11]
PLCB1 (103623017): 1-phosphatidylinositol 4,5-bisphosphate phosphodiesterase beta-1 isoform X1 [K05858; EC 3.1.4.11]
103624416: 1-phosphatidylinositol 4,5-bisphosphate phosphodiesterase beta-3-like [K05858; EC 3.1.4.11]
PLCB2 (103624745): 1-phosphatidylinositol 4,5-bisphosphate phosphodiesterase beta-2 isoform X1 [K05858; EC 3.1.4.11]
ITPR1 (103616302): inositol 1,4,5-trisphosphate receptor type 1 isoform X1 [K04958]
ITPR2 (103623356): inositol 1,4,5-trisphosphate receptor type 2 isoform X1 [K04959]
ITPR3 (103625304): inositol 1,4,5-trisphosphate receptor type 3 isoform X1 [K04960]
RYR2 (103624147): ryanodine receptor 2 [K04962]
RYR3 (103620991): ryanodine receptor 3 isoform X1 [K04963]
103611353: calmodulin, striated muscle [K02183]
CALM1 (103612112): calmodulin [K02183]
CALML4 (103619856): calmodulin-like protein 4 [K02183]
CALM2 (103622754): calmodulin [K02183]
NOS1 (103623761): nitric oxide synthase, brain isoform X1 [K13240; EC 1.14.13.39]
NOS2 (103613367): nitric oxide synthase, inducible isoform X1 [K13241; EC 1.14.13.39]
PRKCE (103622726): protein kinase [K18050; EC 2.7.11.13]
